Organism: Saccharum spontaneum
Source: MapMan bin assignment (PLAZA 5.0)

Class zeta (12):
Sspon.04G0025260-1B, Sspon.04G0025250-3D, Sspon.05G0016980-3C, Sspon.02G0050670-1C, Sspon.07G0029810-2C, Sspon.07G0034180-1C, Sspon.04G0025250-1P, Sspon.05G0016980-1A, Sspon.05G0016980-2B, Sspon.05G0016980-4D, Sspon.04G0025250-2C, Sspon.07G0029810-1B

Class theta (2):
Sspon.06G0016540-2B, Sspon.06G0016550-1A

Class tau (138):
Sspon.01G0013210-1A, Sspon.01G0013210-1P, Sspon.01G0013210-2B, Sspon.01G0013210-2P, Sspon.01G0013210-3P, Sspon.01G0013300-1A, Sspon.01G0013300-2D, Sspon.01G0013310-1P, Sspon.01G0013310-2B, Sspon.01G0013320-1A, Sspon.01G0013320-2B, Sspon.01G0013330-1A, Sspon.01G0013330-1P, Sspon.01G0013330-2P, Sspon.01G0013330-3C, Sspon.01G0013340-1A, Sspon.01G0013350-1A, Sspon.01G0013350-2B, Sspon.01G0013360-1A, Sspon.01G0013360-1P, Sspon.01G0013360-1T, Sspon.01G0013360-2B, Sspon.01G0013360-2P, Sspon.01G0013360-3C, Sspon.01G0013360-3P,
Sspon.01G0013360-4P, Sspon.01G0013360-5P, Sspon.01G0013360-6P, Sspon.01G0013360-7P, Sspon.01G0013360-8P, Sspon.01G0013400-1A, Sspon.01G0013400-2B, Sspon.01G0013410-1A, Sspon.01G0013410-1P, Sspon.01G0013410-2B, Sspon.01G0013410-2P, Sspon.01G0013410-3C, Sspon.01G0013410-3P, Sspon.01G0013420-1A, Sspon.01G0013420-2B, Sspon.01G0013430-1A, Sspon.01G0017850-1A, Sspon.01G0017850-2B, Sspon.01G0017850-3C, Sspon.01G0017850-4D, Sspon.01G0021740-1A, Sspon.01G0029750-1A, Sspon.01G0029750-1P, Sspon.01G0029750-2B, Sspon.01G0029750-3C,
Sspon.01G0029750-4D, Sspon.01G0040860-1B, Sspon.01G0040880-1B, Sspon.01G0040880-1P, Sspon.01G0040880-2C, Sspon.01G0040890-1B, Sspon.01G0040900-1B, Sspon.01G0040910-1B, Sspon.01G0045560-1B, Sspon.01G0045560-1P, Sspon.01G0045560-3D, Sspon.01G0055980-1C, Sspon.01G0059130-1D, Sspon.02G0012850-1A, Sspon.02G0012850-1P, Sspon.02G0012850-2B, Sspon.02G0012850-3C, Sspon.02G0012850-4D, Sspon.02G0016430-1A, Sspon.02G0016430-2C, Sspon.02G0024040-1A, Sspon.02G0024040-2D, Sspon.02G0024050-1A, Sspon.02G0024050-1P, Sspon.02G0024050-2B,
Sspon.02G0024050-3C, Sspon.02G0038930-1B, Sspon.02G0038930-2D, Sspon.02G0051980-1C, Sspon.03G0008520-1A, Sspon.03G0008520-2B, Sspon.03G0008520-3C, Sspon.03G0008520-4D, Sspon.03G0013380-1A, Sspon.03G0013380-1P, Sspon.03G0013380-2B, Sspon.03G0026530-1B, Sspon.03G0026530-2C, Sspon.03G0026530-3D, Sspon.03G0026550-1B, Sspon.03G0026550-2C, Sspon.03G0026560-1B, Sspon.03G0026560-2C, Sspon.03G0026560-3D, Sspon.03G0026570-1B, Sspon.03G0026580-1B, Sspon.03G0026600-2C, Sspon.03G0026610-1B, Sspon.03G0026610-2C, Sspon.03G0026630-1B,
Sspon.03G0026630-2C, Sspon.03G0026640-1B, Sspon.03G0026640-2C, Sspon.03G0031690-1B, Sspon.03G0037890-1C, Sspon.03G0037900-1C, Sspon.03G0037910-1C, Sspon.03G0037910-1P, Sspon.03G0038930-1C, Sspon.03G0038940-1C, Sspon.03G0038940-1P, Sspon.03G0038940-2D, Sspon.03G0038940-2P, Sspon.03G0041360-1C, Sspon.03G0045920-1D, Sspon.05G0002870-1A, Sspon.05G0002870-2C, Sspon.05G0002870-3D, Sspon.06G0012600-1A, Sspon.06G0012600-2B, Sspon.06G0012600-3C, Sspon.06G0018510-1A, Sspon.06G0018510-1T, Sspon.06G0018510-2B, Sspon.06G0018510-3C,
Sspon.06G0018510-4D, Sspon.06G0025030-1B, Sspon.06G0025030-2C, Sspon.07G0007960-1A, Sspon.07G0007960-1P, Sspon.07G0007960-2B, Sspon.07G0007960-2P, Sspon.07G0007960-3D, Sspon.08G0002020-1A, Sspon.08G0002020-2C, Sspon.08G0011180-1P, Sspon.08G0011180-2B, Sspon.08G0011180-3C

Class phi (54):
Sspon.07G0026440-1B, Sspon.03G0027440-2C, Sspon.03G0014100-2C, Sspon.03G0014080-1A, Sspon.03G0005720-1A, Sspon.01G0041050-2C, Sspon.04G0010540-1A, Sspon.07G0013110-2B, Sspon.05G0030910-1C, Sspon.07G0013110-1P, Sspon.01G0013800-4D, Sspon.07G0013140-2D, Sspon.01G0013800-1P, Sspon.01G0002010-1A, Sspon.03G0005720-3D, Sspon.07G0013120-2C, Sspon.06G0007920-2C, Sspon.03G0014110-2B, Sspon.03G0014080-1P, Sspon.01G0002010-2D, Sspon.01G0032780-1A, Sspon.01G0032830-2B, Sspon.06G0007920-1A, Sspon.03G0033890-1B, Sspon.04G0010540-4D,
Sspon.03G0014080-2C, Sspon.01G0001990-1A, Sspon.07G0013140-1A, Sspon.01G0001970-2C, Sspon.01G0041050-1B, Sspon.01G0001990-2D, Sspon.01G0002000-2D, Sspon.07G0013090-2B, Sspon.07G0013130-2D, Sspon.03G0014110-3C, Sspon.03G0040590-1C, Sspon.01G0002000-1A, Sspon.04G0010540-2B, Sspon.07G0013110-1A, Sspon.07G0013140-1T, Sspon.07G0013110-1T, Sspon.01G0001970-1P, Sspon.03G0015480-1A, Sspon.07G0013130-1A, Sspon.04G0010540-3C, Sspon.07G0013110-3C, Sspon.03G0027440-1B, Sspon.05G0037280-1D, Sspon.03G0014100-1A, Sspon.03G0014110-1T,
Sspon.03G0015480-2C, Sspon.03G0018440-1A, Sspon.01G0001970-1A, Sspon.03G0014110-1A

Class lambda (6):
Sspon.01G0039070-1B, Sspon.01G0039070-2C, Sspon.01G0039070-3D, Sspon.01G0039080-1B, Sspon.02G0040900-1B, Sspon.02G0040900-2C

Class TCHQD (6):
Sspon.05G0011100-4D Sspon.05G0011100-1T Sspon.05G0011100-1A Sspon.05G0011100-2B Sspon.05G0011100-3C Sspon.05G0011100-2T

MapMan bin: Redox homeostasis > glutathione-based redox regulation > glutathione S-transferase activities
Identifier: 10.3.3
Parent bin: Redox homeostasis > glutathione-based redox regulation
Child terms with annotated genes: Redox homeostasis > glutathione-based redox regulation > glutathione S-transferase activities > class zeta glutathione S-transferase (12); Redox homeostasis > glutathione-based redox regulation > glutathione S-transferase activities > class theta glutathione S-transferase (2); Redox homeostasis > glutathione-based redox regulation > glutathione S-transferase activities > class tau glutathione S-transferase (138); Redox homeostasis > glutathione-based redox regulation > glutathione S-transferase activities > class phi glutathione S-transferase (54); Redox homeostasis > glutathione-based redox regulation > glutathione S-transferase activities > class lambda glutathione S-transferase (6); Redox homeostasis > glutathione-based redox regulation > glutathione S-transferase activities > class TCHQD glutathione S-transferase (6)
